A KEGG organism pathway
Organism: Baumannia cicadellinicola Hc (Homalodisca coagulata) (Prokaryotes > Bacteria > other Gammaproteobacteria > Palibaumannia)
The steps and any description are KEGG's general ones. This genome's genes are matched to them by orthology.

[Genes]
* cysE (BCI_0172): serine acetyltransferase [K00640; EC 2.3.1.30]

The pathway described above: Exopolysaccharide biosynthesis - Baumannia cicadellinicola Hc (Homalodisca coagulata)
KEGG pathway bci00543
Class: Metabolism > Glycan biosynthesis and metabolism
